pyridoxal 5'-phosphate salvage I

Organism: Solanum pennellii
Source: SpennelliiCyc enzyme list, placed on PMN pathways by enzyme name (computationally predicted pathway/genome database)

Identifier: PLPSAL-PWY
Synonyms: vitamin B6 salvage I
Pathway class: Vitamin B6 Biosynthesis
Evidence in the reference record: experimental

Summary (from the reference record of this pathway):
General background: Vitamin B6 (VB6) exists in various forms such as the vitamers pyridoxal, pyridoxine and pyridoxamine from which the corresponding phosphorylated derivatives are formed. The active form of vitamin B6, i.e. pyridoxal 5'-phosphate (PLP) is metabolized via two pathways, the de novo biosynthetic pathway and the salvage pathway (this pathway) [PMID 16157873] [PMID 17512961]. VB6 is of essential importance for the survival of any organism as it acts as coenzyme for many enzymes (e.g. transaminases, decarboxylases, dehydratases, racemases) involved in the metabolism of amino acids [PMID 2192609]. In addition, VB6 has been shown to possess a perceived anti-oxidative property which biological significance however remains to be determined [PMID 10687384]. Animals do not have the metabolic ability to biosynthesize VB6 and have to intake the vitamin in their diet. It has been a subject of research to evaluate the evolution of the biosynthesis of vitamin B6 and derivatives in eubacteria, archaebacteria, and eukaryotes indicating the dynamic nature of this pathway, retention of enzymes/reactions involved in the interconversion of a range of vitamers [PMID 10024608] and the resulting differentiation of heterotrophy among the various species [PMID 15483325]. About the pathway: The pyridoxal 5'-phosphate salvage pathway comprises two main reactions catalyzed by pyridoxal kinase (PK) and pyridoxine 5'-phosphate oxidase (PPOX). The former enzyme catalyzes the transfer of a phosphate group from ATP to the 5-hydroxyl group of the B6 vitamers pyridoxal, pyridoxine and pyridoxamine, hence creating either the final pyridoxal 5'-phosphate (PLP) or the phosphorylated intermediates of pyridoxine and pyridoxamine. The enzyme has been isolated from and partially characterized in Arabidopsis thaliana being shown a close similarity to the structure of the mammalian counterpart enzyme [PMID 12244454]. In addition, pyridoxal kinase from Arabidopsis also was shown to contribute to the regulation of Na(+) and K(+) homeostasis [PMID 11910005] and root hair development in Arabidopsis [PMID 12068103]. The 5'-phosphorylated intermediates of pyridoxine and pyridoxamine are substrates for the bifunctional pyridoxine (pyridoxamine) 5'-phosphate oxidase (PPOX) catalyzing their oxidative conversion to pyridoxal 5'-phosphate (PLP). Two isoforms of this enzyme had been partially purified and characterized from wheat expressing different preferences for either pyridoxine 5'- phosphate alone or for both pyridoxine and pyridoxamine 5'-phosphate [PMID 7138019]. The gene encoding PPOX has also been cloned from Arabidopsis, recombinant expressed and partially characterized. In contrary to pyridoxal kinase (PK) predicted to be a cytosolic protein [PMID 12068103] the gene encoding pyridoxine (pyridoxamine) 5'-phosphate oxidase carries a N-terminal plastidial targeting signal [PMID 17224143].

Steps:
1. H+ + NADPH + pyridoxal <=> NADP+ + pyridoxine (EC 1.1.1.65; PYRIDOXINE-4-DEHYDROGENASE-RXN)
   enzyme: pyridoxine 4-dehydrogenase, encoded by Sopen07g023140, Sopen03g022320
2. ATP + pyridoxine => H+ + ADP + pyridoxine 5'-phosphate (EC 2.7.1.35; PNKIN-RXN)
   no enzyme is linked to this step in the database
3. dioxygen + pyridoxine 5'-phosphate => hydrogen peroxide + pyridoxal 5'-phosphate (EC 1.4.3.5; PNPOXI-RXN)
   enzyme: pyridoxine 5'-phosphate oxidase, encoded by Sopen03g032820, Sopen03g032830, Sopen05g028950
4. ATP + pyridoxamine => H+ + ADP + pyridoxamine 5'-phosphate (EC 2.7.1.35; PYRAMKIN-RXN)
   no enzyme is linked to this step in the database
5. dioxygen + H2O + pyridoxamine 5'-phosphate => ammonium + hydrogen peroxide + pyridoxal 5'-phosphate (EC 1.4.3.5; PMPOXI-RXN)
   enzyme: pyridoxamine 5'-phosphate oxidase, encoded by Sopen03g032820, Sopen03g032830, Sopen05g028950
6. pyridoxal + ATP => pyridoxal 5'-phosphate + H+ + ADP (EC 2.7.1.35; PYRIDOXKIN-RXN)
   enzyme: pyridoxal kinase, encoded by Sopen02g035960

Genes (6): Sopen07g023140, Sopen03g022320, Sopen03g032820, Sopen03g032830, Sopen05g028950, Sopen02g035960
